Organism: Rattus norvegicus (translated from human by orthology)
Evidence: text mining, prediction, high-throughput screens or automatic expansion of pathway diagrams; not curated as such by hand

Text-mined or predicted regulation:
- Transcription factors without a cited paper, each regulates transcription of [this gene product]: Gata3 [PAZAR, DoRothEA confidence D]

Target: A6HGM2
Identifier: A6HGM2